Carbohydrate-active enzymes of one genome, by CAZy family (locus or protein name [GenBank protein]).
Glycoside Hydrolases (GH) in 34 proteins; GlycosylTransferases (GT) in 41 proteins; Polysaccharide Lyases (PL) in 1 proteins; Carbohydrate Esterases (CE) in 2 proteins; Carbohydrate-Binding Modules (CBM) in 7 proteins

GH3
  PisoF_00059 (NagZ) [UPL04445.1]
  PisoF_02714 (BglX) [UPL07031.1]
GH5
  PisoF_00438 [UPL04804.1]
GH8
  PisoF_03923 (BcsZ) [UPL08217.1]
GH13
  PisoF_04591 (TresA) [UPL08885.1]
  PisoF_05220 (TreS) [UPL09506.1]
  PisoF_05214 (TreY) [UPL09500.1]
  PisoF_05221 (Glge2) [UPL09507.1]
GH15
  PisoF_05207 [UPL09493.1]
GH17
  PisoF_00377 [UPL04745.1]
GH17+GT2
  PisoF_00533 [UPL04899.1]
GH23
  PisoF_04254 (Slt_2) [UPL08548.1]
  PisoF_03459 (Mltf_2) [UPL07755.1]
  PisoF_00073 (Slt_1) [UPL04459.1]
  PisoF_00628 (Mltf_1) [UPL04993.1]
GH23+CBM50+CBM50
  PisoF_03371 (MltD) [UPL07672.1]
GH28
  PisoF_04347 (PehX) [UPL08641.1]
GH50
  PisoF_02829 [UPL07145.1]
GH73
  PisoF_03159 (FlgJ) [UPL07460.1]
GH77
  PisoF_05213 (MalQ) [UPL09499.1]
GH102
  PisoF_02093 (MltA) [UPL06420.1]
GH103
  PisoF_02264 (Mltb_2) [UPL06589.1]
  PisoF_02257 (Mltb_1) [UPL06582.1]
GH148
  PisoF_04513 [UPL08807.1]
GH186
  PisoF_02037 (OpgG) [UPL06364.1]
GHnc
  PisoF_02324 (TrbN) [UPL06649.1]
  PisoF_04029 [UPL08323.1]
  PisoF_00210 [UPL04584.1]
  PisoF_02258 [UPL06583.1]
GT2
  PisoF_04505 [UPL08799.1]
  PisoF_04507 (WbbL) [UPL08801.1]
  PisoF_02770 (YfdH) [UPL07086.1]
  PisoF_02038 (OpgH) [UPL06365.1]
  PisoF_02556 (Alg8) [UPL06873.1]
  PisoF_04502 [UPL08796.1]
  PisoF_03921 (BcsA) [UPL08215.1]
  PisoF_00334 [UPL04702.1]
  PisoF_04328 [UPL08622.1]
GT4
  PisoF_00324 (PimA) [UPL04692.1]
  PisoF_02678 (Mgta_2) [UPL06995.1]
  PisoF_00342 [UPL04710.1]
  PisoF_02121 (PglJ) [UPL06448.1]
  PisoF_00320 (Ubig_1) [UPL04688.1]
  PisoF_00325 [UPL04693.1]
  PisoF_02126 (MfpsA) [UPL06453.1]
  PisoF_01312 (RfaG) [UPL05653.1]
  PisoF_00337 (Kane_1) [UPL04705.1]
  PisoF_00854 (Mgta_1) [UPL05217.1]
  PisoF_04503 (Kane_2) [UPL08797.1]
  PisoF_00080 [UPL04466.1]
GT5
  PisoF_05211 (GlgA) [UPL09497.1]
GT9
  PisoF_01314 (RfaF) [UPL05655.1]
  PisoF_01313 (RfaC) [UPL05654.1]
GT19
  PisoF_00510 (LpxB) [UPL04876.1]
GT26
  PisoF_04501 (TagA) [UPL08795.1]
GT28
  PisoF_02608 (MurG) [UPL06925.1]
GT30
  PisoF_02136 (WaaA) [UPL06463.1]
GT35
  PisoF_02021 (MalP) [UPL06348.1]
GT51
  PisoF_01955 [UPL06282.1]
  PisoF_01980 (MrcA) [UPL06307.1]
  PisoF_02435 (MrcB) [UPL06757.1]
  PisoF_01049 (PbpF) [UPL05401.1]
GT73
  PisoF_04187 [UPL08481.1]
GT84+GH189+GH94
  PisoF_03726 [UPL08021.1]
GT104
  PisoF_00272 (EarP) [UPL04641.1]
GT119
  PisoF_02607 (FtsW) [UPL06924.1]
  PisoF_02256 (MrdB) [UPL06581.1]
GT121
  PisoF_02128 [UPL06455.1]
GTnc
  PisoF_02124 [UPL06451.1]
PL5
  PisoF_02550 (AlgL) [UPL06867.1]
CE4
  PisoF_03244 [UPL07545.1]
CE11
  PisoF_02614 (LpxC) [UPL06931.1]
CBM48+GH13
  PisoF_05216 (GlgX) [UPL09502.1]
  PisoF_05219 (GlgB) [UPL09505.1]
  PisoF_05212 (TreZ) [UPL09498.1]
CBM50
  PisoF_02164 (Amic_1) [UPL06491.1]
  PisoF_01419 (YgaU) [UPL05758.1]
  PisoF_00493 (NlpD) [UPL04859.1]

Name of this entry: Pseudomonas sp. IsoF.